Receptor: RMV1
Organism: Arabidopsis thaliana
Protein name: Polyamine transporter RMV1

Ligands in cell-cell communication lists:
AT1G34047: listed by PlantPhoneDB; from STRING